Virion - Lassa virus and SFTS virus - Anarhichas minor (spotted wolffish)
KEGG pathway amir03273
Organism: Anarhichas minor (spotted wolffish) (Eukaryotes > Animals > Fishes > other Teleostei)
Derived from the reference map by orthology, which does not show that the pathway is active here.
Only part of this genome's gene assignments is listed here.
Class: Genetic Information Processing > Information processing in viruses

[Genes]
  lamp1a (142933521): lysosomal-associated membrane protein 1/2 [K06528]
  pcdh9 (142933499): protocadherin delta 1 [K16498]
  pcdh20 (142933501): protocadherin delta 1 [K16498]
  pcdh7a (142948693): protocadherin delta 1 [K16498]
  pcdh7b (142950981): protocadherin delta 1 [K16498]
  pcdh1a (142959876): protocadherin delta 1 [K16498]
  pcdh11 (142962945): protocadherin delta 1 [K16498]
  142964717: protocadherin delta 1 [K16498]
